Organism: Rattus norvegicus

Inferred computationally, by protein orthology, from the curated human pathway; names of forms and residue numbers follow that pathway's proteins.

Steps, following the curated links (steps without a link are placed after those that make their inputs):

Step 1. Arachidonate is oxidised to 12R-HpETE by ALOX12B
Equation: AA + O2 -> 12R-HpETE
Location: cytosol
Catalyst: ALOX12B:Fe2+, arachidonate 12(S)-lipoxygenase activity (EC 1.13.11.31)
Where:
  AA = arachidonate
  ALOX12B:Fe2+ = complex of Fe2+, Alox12b
References, PMID: 9618483
Followed by: step 2, step 3

Step 2. ALOXE3 isomerises 12R-HpETE to HXA3
Equation: 12R-HpETE -> HXA3
Location: cytosol
Catalyst: ALOXE3, hydroperoxy icosatetraenoate isomerase activity (EC 5.4.4.7)
Where:
  HXA3 = hepoxilin A3(1-)
References, PMID: 21558561, 26370990, 12881489, 15629692

Step 3. 12R-HpETE is reduced to 12R-HETE by GPX1/2/4
Equation: 2 GSH + 12R-HpETE -> 12R-HETE + GSSG + H2O
Location: cytosol
Catalyst: GPX1/2/4, glutathione peroxidase activity (EC 1.11.1.9)
Where:
  GSH = glutathionate(1-)
  GSSG = glutathione disulfide(2-)
  GPX1/2/4 = any of GPX1 tetramer, L-selenocysteine-residue-GPX4(?-197), GPX2 tetramer
  GPX1 tetramer = complex of 4 L-selenocysteine residue-GPX1
  L-selenocysteine residue-GPX1: with L-selenocysteine residue at 49
  L-selenocysteine-residue-GPX4(?-197): with L-selenocysteine residue at 73
  GPX2 tetramer = complex of 4 L-selenocysteine-residue-GPX2
  L-selenocysteine-residue-GPX2: with L-selenocysteine residue at 40
References, PMID: 8428933, 11115402, 6816802

Step 4. Arachidonate is oxidised to 12S-HpETE by ALOX12/15
Equation: AA + O2 -> 12S-HpETE
Location: cytosol
Catalyst: ALOX12/15, arachidonate 12(S)-lipoxygenase activity (EC 1.13.11.31)
Where:
  ALOX12/15 = any of ALOX12:Fe2+, ALOX15:Fe2+
  ALOX12:Fe2+ = complex of Fe2+, ALOX12
  ALOX15:Fe2+ = complex of Fe2+, ALOX15
References, PMID: 2377602, 2318885, 8334154, 2217179
Followed by: step 5

Step 5. 12S-HpETE is reduced to 12S-HETE by GPX1/2/4
Equation: 2 GSH + 12S-HpETE -> 12S-HETE + GSSG + H2O
Location: cytosol
Catalyst: GPX1/2/4, glutathione peroxidase activity (EC 1.11.1.9)
References, PMID: 8428933, 11115402, 6816802

Step 6. Arachidonate is converted to 12-oxoETE by ALOX12
Equation: AA -> 12-oxoETE
Location: cytosol
Catalyst: ALOX12:Fe2+, arachidonate 12(S)-lipoxygenase activity (EC 1.13.11.31)
References, PMID: 10692117

Genes (7): Alox12, Alox12b, Alox15, Aloxe3, Gpx1, Gpx2, Gpx4

Pathway: Synthesis of 12-eicosatetraenoic acid derivatives
Reactome R-RNO-2142712; GO: lipoxygenase pathway (GO:0019372)

Parent pathway: Arachidonate metabolism

References, PMID: 19244215